Flp/Tad pili in Salinispira pacifica L21-RPul-D2

Genome GCF_000507245.1 (Spirochaetota); 1 of 12 orthologous groups present.

- TadD, Flp/Tad pilus assembly pilotin TadD, contains TPR repeats (COG5010): L21SP2_RS05820 (WP_024267569.1, 371 aa), L21SP2_RS08485 (WP_024268090.1, 363 aa), L21SP2_RS08840 (WP_024268161.1, 707 aa), L21SP2_RS12470 (WP_024268897.1, 453 aa), L21SP2_RS13625 (WP_024269139.1, 299 aa)
Not found in this genome: CpaA (COG4960), CpaB (COG3745), CpaC (COG4964), CpaE (COG4963), CpaF (COG4962), Flp (COG3847), RcpB (COG6008), TadB (COG4965), TadC (COG2064), TadE (COG4961), TadF (COG6007)
